# Quorum sensing - Francisella marina
KEGG pathway fmi02024
Organism: Francisella marina (Prokaryotes > Bacteria > other Gammaproteobacteria > Francisella)
Genes are placed on KEGG's reference pathway by orthology. The organism may not use every step.
Class: Cellular Processes > Cellular community - prokaryotes

Quorum sensing (QS) is a regulatory system that allows bacteria to share information about cell density and adjust gene expression accordingly. All QS bacteria produce and release chemical signal molecules called autoinducers (AIs) that increase in concentration as a function of cell density. The most commonly studied AIs belong to one of the following three categories: acylated homoserine lactones, also referred to as AI-1, used by Gram-negative bacteria; peptide signals, used by Gram-positive bacteria; and AI-2, used by both Gram-negative and Gram-positive bacteria. QS can be divided into at least 4 steps: production of AIs by the bacterial cell; release of AIs, either actively or passively, into the surrounding environment; recognition of AIs by specific receptors; and leading to changes in gene regulation once they exceed a threshold concentration. The processes controlled by QS include virulence, competence, conjugation, antibiotic production, motility, sporulation, and biofilm formation.

Interactions and regulation (reference wiring, genes placed by orthology)
Key: -> activation, -| inhibition, => induced expression, =| repressed expression, --- binding, -+- dissociation, ..> indirect effect, -/- lost interaction, ... state change.
F0R74_07435 [qseC] -> F0R74_06265 [qseB]; F0R74_08025 [kdpE] (phosphorylation)

Genes
hfq (F0R74_02170): RNA chaperone Hfq [K03666]
F0R74_08440: anthranilate synthase component 1 [K01657; EC 4.1.3.27]
F0R74_03505: aminodeoxychorismate/anthranilate synthase component II [K01658; EC 4.1.3.27]
F0R74_08435: aminodeoxychorismate/anthranilate synthase component II [K01658; EC 4.1.3.27]
F0R74_03355: 3-deoxy-7-phosphoheptulonate synthase [K01626; EC 2.5.1.54]
F0R74_07435: HAMP domain-containing histidine kinase [K07645; EC 2.7.13.3]
F0R74_06265: response regulator transcription factor [K07666]
F0R74_08025: response regulator transcription factor [K07667]
F0R74_07950: glutamate decarboxylase [K01580; EC 4.1.1.15]
F0R74_06555: amino acid permease [K20265]
F0R74_06605: amino acid permease [K20265]
F0R74_03325: amino acid permease [K20265]
F0R74_01240: amino acid permease [K20265]
F0R74_00010: amino acid permease [K20265]
F0R74_06110: long-chain fatty acid--CoA ligase [K01897; EC 6.2.1.3]
F0R74_05145: long-chain fatty acid--CoA ligase [K01897; EC 6.2.1.3]
F0R74_03200: transcriptional repressor [K09823]
ribD (F0R74_08950): bifunctional diaminohydroxyphosphoribosylaminopyrimidine deaminase/5-amino-6-(5-phosphoribosylamino)uracil reductase RibD [K11752; EC 3.5.4.26, 1.1.1.193]
F0R74_05165: TolC family protein [K18139]
yidC (F0R74_08735): membrane protein insertase YidC [K03217]
F0R74_06595: S8 family serine peptidase [K14645; EC 3.4.21.-]
secE (F0R74_07250): preprotein translocase subunit SecE [K03073]
secG (F0R74_07505): preprotein translocase subunit SecG [K03075]
secY (F0R74_09695): preprotein translocase subunit SecY [K03076]
yajC (F0R74_02080): preprotein translocase subunit YajC [K03210]
secA (F0R74_01840): preprotein translocase subunit SecA [K03070; EC 7.4.2.8]
ftsY (F0R74_07330): signal recognition particle-docking protein FtsY [K03110]
secB (F0R74_06455): protein-export chaperone SecB [K03071]
secB (F0R74_08990): protein-export chaperone SecB [K03071]
F0R74_03350: signal recognition particle protein [K03106; EC 3.6.5.4]

Compounds on the reference map, across all species
Oxygen; Orthophosphate; Sulfate; Succinate semialdehyde; 4-Aminobutanoate; L-Noradrenaline; L-Adrenaline; L-Fucose; N-Butyryl-L-homoserine lactone; N-(3-Oxooctanoyl)homoserine lactone; N-Heptanoylhomoserine lactone; N-(3-Hydroxy-7-cis-tetradecenoyl)homoserine lactone; 2-Heptyl-3-hydroxy-quinolone; AI-2; 3',5'-Cyclic diGMP; CAI-1; N-Acyl-L-homoserine lactone; cis-11-Methyl-2-dodecenoic acid; 2-Heptyl-4(1H)-quinolone; N-(4-Coumaroyl)-L-homoserine lactone; (4S)-4-Hydroxy-5-phosphooxypentane-2,3-dione; N-(3-Hydroxybutanoyl)-L-homoserine lactone; N-Hexanoyl-L-homoserine lactone; N-(3-Oxohexanoyl)-L-homoserine lactone; N-Octanoyl-L-homoserine lactone; N-3-Hydroxyoctanoyl-L-homoserine lactone; N-3-Oxo-dodecanoyl-L-homoserine lactone; cis-2-Dodecenoic acid; AIP-1; CSP; CSP; Blp; SHP2; SHP3; cCF10; iCF10; cAD1; iAD1; ComX pheromone; PhrA pentapeptide; PhrC pentapeptide; PhrE pentapeptide; PhrF pentapeptide; PhrG pentapeptide; PhrH pentapeptide; PhrK pentapeptide; NprX peptide; PapR peptide; AIP-2; AIP-3; AIP-4; AgrD peptide; AgrD1 peptide; GBAP; R-THMF
